Fatty acid elongation in Chlamydomonas reinhardtii
Subsystem of Path2Models BMID000000140487, a genome-scale metabolic model of Chlamydomonas reinhardtii. It holds 28 reactions and 17 genes.
The model assigns no subsystems; reactions are grouped by the KEGG pathway of their KEGG reaction, so a group may be only a fragment of its pathway. Arrows are two-way because the pipeline did not curate directions.

- H(+) + (E)-hexadec-2-enoyl-CoA + NADPH <=> NADP(+) + palmitoyl-CoA in the intracellular. hexadecanoyl-CoA:NADP+ trans-2-oxidoreductase (EC 1.3.1.38, 1.3.1.8), encoded by CHLRE_01g035350v5 [CHLREDRAFT_101411] or CHLRE_16g675850v5 [CHLREDRAFT_118751] or CHLRE_16g689050v5 [CHLREDRAFT_121379] or CHLRE_05g232002v5 [CHLREDRAFT_122887] or CHLRE_16g687350v5 [CHLREDRAFT_170822] or CHLRE_16g695100v5 [CHLREDRAFT_40101].
- H(+) + NADPH + trans-tetradec-2-enoyl-CoA <=> myristoyl-CoA(4-) + NADP(+) in the intracellular. trans-Tetradec-2-enoyl-CoA reductase (EC 1.3.1.38, 1.3.1.8), encoded by CHLRE_01g035350v5 [CHLREDRAFT_101411] or CHLRE_16g675850v5 [CHLREDRAFT_118751] or CHLRE_16g689050v5 [CHLREDRAFT_121379] or CHLRE_05g232002v5 [CHLREDRAFT_122887] or CHLRE_16g687350v5 [CHLREDRAFT_170822] or CHLRE_16g695100v5 [CHLREDRAFT_40101].
- H(+) + NADPH + trans-dodec-2-enoyl-CoA(4-) <=> lauroyl-CoA(4-) + NADP(+) in the intracellular. trans-Dodec-2-enoyl-CoA reductase (EC 1.3.1.38, 1.3.1.8), encoded by CHLRE_01g035350v5 [CHLREDRAFT_101411] or CHLRE_16g675850v5 [CHLREDRAFT_118751] or CHLRE_16g689050v5 [CHLREDRAFT_121379] or CHLRE_05g232002v5 [CHLREDRAFT_122887] or CHLRE_16g687350v5 [CHLREDRAFT_170822] or CHLRE_16g695100v5 [CHLREDRAFT_40101].
- CoA + 3-oxotetradecanoyl-CoA <=> acetyl-CoA(4-) + lauroyl-CoA(4-) in the intracellular. Lauroyl-CoA:acetyl-CoA C-acyltransferase (EC 2.3.1.155, 2.3.1.16, 2.3.1.9), encoded by CHLRE_17g723650v5 [CHLREDRAFT_138637].
- CoA + 3-oxohexanoyl-CoA <=> acetyl-CoA(4-) + butanoyl-CoA in the intracellular. butanoyl-CoA:acetyl-CoA C-butanoyltransferase (EC 2.3.1.155, 2.3.1.16, 2.3.1.9), encoded by CHLRE_02g146050v5 [CHLREDRAFT_118204] or CHLRE_17g723650v5 [CHLREDRAFT_138637].
- CoA + 3-oxooctanoyl-CoA <=> acetyl-CoA(4-) + hexanoyl-CoA in the intracellular. Hexanoyl-CoA:acetyl-CoA C-acyltransferase (EC 2.3.1.155, 2.3.1.16, 2.3.1.9), encoded by CHLRE_17g723650v5 [CHLREDRAFT_138637].
- CoA + 3-oxodecanoyl-CoA <=> acetyl-CoA(4-) + octanoyl-CoA(4-) in the intracellular. Octanoyl-CoA:acetyl-CoA C-acyltransferase (EC 2.3.1.155, 2.3.1.16, 2.3.1.9), encoded by CHLRE_17g723650v5 [CHLREDRAFT_138637].
- CoA + 3-oxolauroyl-CoA <=> acetyl-CoA(4-) + decanoyl-CoA in the intracellular. Decanoyl-CoA:acetyl-CoA C-acyltransferase (EC 2.3.1.155, 2.3.1.16, 2.3.1.9), encoded by CHLRE_17g723650v5 [CHLREDRAFT_138637].
- CoA + 3-oxopalmitoyl-CoA(4-) <=> acetyl-CoA(4-) + myristoyl-CoA(4-) in the intracellular. myristoyl-CoA:acetylCoA C-myristoyltransferase (EC 2.3.1.155, 2.3.1.16, 2.3.1.9), encoded by CHLRE_17g723650v5 [CHLREDRAFT_138637].
- H(+) + trans-dec-2-enoyl-CoA + NADPH <=> decanoyl-CoA + NADP(+) in the intracellular. trans-Dec-2-enoyl-CoA reductase (EC 1.3.1.38, 1.3.1.8), encoded by CHLRE_01g035350v5 [CHLREDRAFT_101411] or CHLRE_16g675850v5 [CHLREDRAFT_118751] or CHLRE_16g689050v5 [CHLREDRAFT_121379] or CHLRE_05g232002v5 [CHLREDRAFT_122887] or CHLRE_16g687350v5 [CHLREDRAFT_170822] or CHLRE_16g695100v5 [CHLREDRAFT_40101].
- H(+) + NADPH + trans-oct-2-enoyl-CoA <=> octanoyl-CoA(4-) + NADP(+) in the intracellular. trans-Oct-2-enoyl-CoA reductase (EC 1.3.1.38, 1.3.1.8), encoded by CHLRE_01g035350v5 [CHLREDRAFT_101411] or CHLRE_16g675850v5 [CHLREDRAFT_118751] or CHLRE_16g689050v5 [CHLREDRAFT_121379] or CHLRE_05g232002v5 [CHLREDRAFT_122887] or CHLRE_16g687350v5 [CHLREDRAFT_170822] or CHLRE_16g695100v5 [CHLREDRAFT_40101].
- H(+) + NADPH + trans-hex-2-enoyl-CoA <=> NADP(+) + hexanoyl-CoA in the intracellular. trans-Hex-2-enoyl-CoA reductase (EC 1.3.1.38, 1.3.1.8), encoded by CHLRE_01g035350v5 [CHLREDRAFT_101411] or CHLRE_16g675850v5 [CHLREDRAFT_118751] or CHLRE_16g689050v5 [CHLREDRAFT_121379] or CHLRE_05g232002v5 [CHLREDRAFT_122887] or CHLRE_16g687350v5 [CHLREDRAFT_170822] or CHLRE_16g695100v5 [CHLREDRAFT_40101].
- H(+) + trans-2,3-didehydroacyl-CoA + NADPH <=> acyl-CoA + NADP(+) in the intracellular. acyl-CoA:NADP+ 2-oxidoreductase (EC 1.3.1.37, 1.3.1.38, 1.3.1.8, 1.3.1.93), encoded by CHLRE_14g615050v5 [CHLREDRAFT_602] or CHLRE_01g035350v5 [CHLREDRAFT_101411].
- CoA + CO(2) + 3-oxo-fatty acyl-CoA <=> malonyl-CoA(5-) + acyl-CoA in the intracellular. acyl-CoA:malonyl-CoA C-acyltransferase (decarboxylating) (EC 2.3.1.199), encoded by CHLRE_17g722150v5 [CHLREDRAFT_138664].
- H2O + palmitoyl-CoA <=> H(+) + palmitate + CoA in the intracellular. Palmitoyl-CoA hydrolase (EC 3.1.2.2, 3.1.2.22), encoded by CHLRE_16g678213v5 [CHLREDRAFT_131913] or CHLRE_13g566650v5 [CHLREDRAFT_113915] or CHLRE_03g182050v5 [CHLREDRAFT_123147] or CHLRE_12g507400v5 [CHLREDRAFT_169700] or CHLRE_06g299800v5 [CHLREDRAFT_188925].
- H2O + trans-2,3-didehydroacyl-CoA <=> (S)-3-hydroxyacyl-CoA in the intracellular. (3S)-3-Hydroxyacyl-CoA hydro-lyase (EC 4.2.1.134, 4.2.1.17, 4.2.1.74), encoded by CHLRE_08g363500v5 [CHLREDRAFT_95439].
- H(+) + NADH(2-) + 3-oxohexanoyl-CoA <=> (S)-3-hydroxyhexanoyl-CoA + NAD(+) in the intracellular. (S)-hydroxyhexanoyl-CoA:NAD+ oxidoreductase (EC 1.1.1.211, 1.1.1.35), encoded by CHLRE_16g695050v5 [CHLREDRAFT_132158].
- H2O + trans-hex-2-enoyl-CoA <=> (S)-3-hydroxyhexanoyl-CoA in the intracellular. (S)-Hydroxyhexanoyl-CoA hydro-lyase (EC 4.2.1.-, 4.2.1.17, 4.2.1.74), encoded by CHLRE_16g695050v5 [CHLREDRAFT_132158].
- H(+) + NADH(2-) + 3-oxooctanoyl-CoA <=> (S)-3-hydroxyoctanoyl-CoA + NAD(+) in the intracellular. (S)-hydroxyoctanoyl-CoA:NAD+ oxidoreductase (EC 1.1.1.211, 1.1.1.35), encoded by CHLRE_16g695050v5 [CHLREDRAFT_132158].
- H2O + trans-oct-2-enoyl-CoA <=> (S)-3-hydroxyoctanoyl-CoA in the intracellular. (S)-Hydroxyoctanoyl-CoA hydro-lyase (EC 4.2.1.17, 4.2.1.74), encoded by CHLRE_16g695050v5 [CHLREDRAFT_132158].
- H(+) + NADH(2-) + 3-oxodecanoyl-CoA <=> (S)-3-hydroxydecanoyl-CoA + NAD(+) in the intracellular. (S)-hydroxydecanoyl-CoA:NAD+ oxidoreductase (EC 1.1.1.211, 1.1.1.35), encoded by CHLRE_16g695050v5 [CHLREDRAFT_132158].
- H2O + trans-dec-2-enoyl-CoA <=> (S)-3-hydroxydecanoyl-CoA in the intracellular. (S)-Hydroxydecanoyl-CoA hydro-lyase (EC 4.2.1.17, 4.2.1.74), encoded by CHLRE_16g695050v5 [CHLREDRAFT_132158].
- H(+) + NADH(2-) + 3-oxolauroyl-CoA <=> (S)-3-hydroxylauroyl-CoA + NAD(+) in the intracellular. (S)-3-hydroxydodecanoyl-CoA:NAD+ oxidoreductase (EC 1.1.1.211, 1.1.1.35), encoded by CHLRE_16g695050v5 [CHLREDRAFT_132158].
- H2O + trans-dodec-2-enoyl-CoA(4-) <=> (S)-3-hydroxylauroyl-CoA in the intracellular. (S)-3-Hydroxydodecanoyl-CoA hydro-lyase (EC 4.2.1.17, 4.2.1.74), encoded by CHLRE_16g695050v5 [CHLREDRAFT_132158].
- H(+) + NADH(2-) + 3-oxotetradecanoyl-CoA <=> (S)-3-hydroxytetradecanoyl-CoA + NAD(+) in the intracellular. (S)-3-Hydroxytetradecanoyl-CoA:NAD+ oxidoreductase (EC 1.1.1.211, 1.1.1.35), encoded by CHLRE_16g695050v5 [CHLREDRAFT_132158].
- H2O + trans-tetradec-2-enoyl-CoA <=> (S)-3-hydroxytetradecanoyl-CoA in the intracellular. (S)-3-Hydroxytetradecanoyl-CoA hydro-lyase (EC 4.2.1.17, 4.2.1.74), encoded by CHLRE_16g695050v5 [CHLREDRAFT_132158].
- H(+) + NADH(2-) + 3-oxopalmitoyl-CoA(4-) <=> NAD(+) + (S)-3-hydroxypalmitoyl-CoA in the intracellular. (S)-3-Hydroxyhexadecanoyl-CoA:NAD+ oxidoreductase (EC 1.1.1.211, 1.1.1.35), encoded by CHLRE_16g695050v5 [CHLREDRAFT_132158].
- H2O + (E)-hexadec-2-enoyl-CoA <=> (S)-3-hydroxypalmitoyl-CoA in the intracellular. (S)-3-Hydroxyhexadecanoyl-CoA hydro-lyase (EC 4.2.1.17, 4.2.1.74), encoded by CHLRE_16g695050v5 [CHLREDRAFT_132158].

Genes: CHLRE_16g678213v5, CHLRE_13g566650v5, CHLRE_03g182050v5, CHLRE_12g507400v5, CHLRE_06g299800v5, CHLRE_01g035350v5, CHLRE_16g675850v5, CHLRE_16g689050v5, CHLRE_05g232002v5, CHLRE_16g687350v5, CHLRE_16g695100v5, CHLRE_14g615050v5, CHLRE_08g363500v5, CHLRE_17g722150v5, CHLRE_02g146050v5, CHLRE_17g723650v5, CHLRE_16g695050v5